Organism: Microvirga tunisiensis. Proteins placed by automatic annotation (unreviewed entries).

Member: fructose-bisphosphate aldolase (EC 4.1.2.13). Genes: FS320_11425 (A0A5N7MGC1)
  beta-D-fructose 1,6-bisphosphate = D-glyceraldehyde 3-phosphate + dihydroxyacetone phosphate [RHEA:14729]

Pathway: Calvin cycle (carbohydrate biosynthesis) in Microvirga tunisiensis.
